Phenylalanine, tyrosine and tryptophan biosynthesis - Brachybacterium saurashtrense
KEGG pathway bsau00400
Organism: Brachybacterium saurashtrense (Prokaryotes > Bacteria > Actinomycetota > Brachybacterium)
Projected from a reference pathway through KEGG orthologs, so not all of it need apply to this organism.
Class: Metabolism > Amino acid metabolism

Shikimate pathway, phosphoenolpyruvate + erythrose-4P => chorismate (module M00022, partly present)
1. Phosphoenolpyruvate + D-Erythrose 4-phosphate => 2-Dehydro-3-deoxy-D-arabino-heptonate 7-phosphate. Phosphoenolpyruvate + D-Erythrose 4-phosphate + H2O <=> 2-Dehydro-3-deoxy-D-arabino-heptonate 7-phosphate + Orthophosphate (R01826, EC 2.5.1.54). Catalysed by 3-deoxy-7-phosphoheptulonate synthase: DWV08_00255, DWV08_04630.
2. 2-Dehydro-3-deoxy-D-arabino-heptonate 7-phosphate => 3-Dehydroquinate. 2-Dehydro-3-deoxy-D-arabino-heptonate 7-phosphate <=> 3-Dehydroquinate + Orthophosphate (R03083, EC 4.2.3.4). Catalysed by 3-dehydroquinate synthase: DWV08_05010.
3. 3-Dehydroquinate <=> 3-Dehydroshikimate. 3-Dehydroquinate <=> 3-Dehydroshikimate + H2O (R03084, EC 4.2.1.10). Catalysed by 3-dehydroquinate dehydratase I: aroD (DWV08_05015).
4. 3-Dehydroshikimate <=> Shikimate. Reaction R02413. No gene is listed for this step.
5. Shikimate => Shikimate 3-phosphate. ATP + Shikimate <=> ADP + Shikimate 3-phosphate (R02412, EC 2.7.1.71). Catalysed by shikimate kinase: DWV08_05005.
6. Shikimate 3-phosphate <=> 5-O-(1-Carboxyvinyl)-3-phosphoshikimate. Phosphoenolpyruvate + Shikimate 3-phosphate <=> Orthophosphate + 5-O-(1-Carboxyvinyl)-3-phosphoshikimate (R03460, EC 2.5.1.19). Catalysed by 3-phosphoshikimate 1-carboxyvinyltransferase: aroA (DWV08_07175).
7. 5-O-(1-Carboxyvinyl)-3-phosphoshikimate => Chorismate. 5-O-(1-Carboxyvinyl)-3-phosphoshikimate <=> Chorismate + Orthophosphate (R01714, EC 4.2.3.5). Catalysed by chorismate synthase: DWV08_05000.

Tryptophan biosynthesis, chorismate => tryptophan (module M00023, partly present)
1. Chorismate => Anthranilate. Chorismate + Ammonia <=> Anthranilate + Pyruvate + H2O (R00985, EC 4.1.3.27). Catalysed by anthranilate synthase component I: DWV08_04910. Alternatively: Chorismate + L-Glutamine <=> Anthranilate + Pyruvate + L-Glutamate (R00986, EC 4.1.3.27). Catalysed by anthranilate synthase component I: DWV08_04910.
2. Anthranilate <=> N-(5-Phospho-D-ribosyl)anthranilate. N-(5-Phospho-D-ribosyl)anthranilate + Diphosphate <=> Anthranilate + 5-Phospho-alpha-D-ribose 1-diphosphate (R01073, EC 2.4.2.18). Catalysed by anthranilate phosphoribosyltransferase: trpD (DWV08_04590).
3. N-(5-Phospho-D-ribosyl)anthranilate <=> 1-(2-Carboxyphenylamino)-1-deoxy-D-ribulose 5-phosphate (R03509, EC 5.3.1.24). Catalysed by phosphoribosyl isomerase A: DWV08_08370.
4. 1-(2-Carboxyphenylamino)-1-deoxy-D-ribulose 5-phosphate <=> Indoleglycerol phosphate. 1-(2-Carboxyphenylamino)-1-deoxy-D-ribulose 5-phosphate <=> Indoleglycerol phosphate + CO2 + H2O (R03508, EC 4.1.1.48). Catalysed by indole-3-glycerol phosphate synthase: DWV08_04930.
5. Indoleglycerol phosphate <=> L-Tryptophan. L-Serine + Indoleglycerol phosphate <=> L-Tryptophan + D-Glyceraldehyde 3-phosphate + H2O (R02722, EC 4.2.1.20). Catalysed by tryptophan synthase alpha chain: DWV08_04940; tryptophan synthase beta chain: trpB (DWV08_04935).

Phenylalanine biosynthesis, chorismate => phenylpyruvate => phenylalanine (module M00024, partly present)
1. Chorismate <=> Prephenate (R01715, EC 5.4.99.5). Catalysed by chorismate mutase: DWV08_02050.
2. Prephenate => Phenylpyruvate. Prephenate <=> Phenylpyruvate + H2O + CO2 (R01373, EC 4.2.1.51). Catalysed by prephenate dehydratase: DWV08_00750.
3. Phenylpyruvate <=> L-Phenylalanine. L-Phenylalanine + 2-Oxoglutarate <=> Phenylpyruvate + L-Glutamate (R00694, EC 2.6.1.1, 2.6.1.9). Catalysed by aspartate aminotransferase: DWV08_09500; histidinol-phosphate aminotransferase: DWV08_10540, DWV08_08395.

Tyrosine biosynthesis, chorismate => HPP => tyrosine (module M00025, partly present)
1. Chorismate <=> Prephenate. Reaction R01715 (DWV08_02050), as in step 1 of module M00024.
2. Prephenate <=> 3-(4-Hydroxyphenyl)pyruvate. Prephenate + NAD+ <=> 3-(4-Hydroxyphenyl)pyruvate + CO2 + NADH + H+ (R01728, EC 1.3.1.12). Catalysed by prephenate dehydrogenase: DWV08_05160.
3. 3-(4-Hydroxyphenyl)pyruvate <=> L-Tyrosine. L-Tyrosine + 2-Oxoglutarate <=> 3-(4-Hydroxyphenyl)pyruvate + L-Glutamate (R00734, EC 2.6.1.1, 2.6.1.9). Catalysed by aspartate aminotransferase: DWV08_09500; histidinol-phosphate aminotransferase: DWV08_10540, DWV08_08395.

Further reactions
  L-Arogenate => L-Phenylalanine. L-Arogenate <=> L-Phenylalanine + H2O + CO2 (R00691, EC 4.2.1.51). Catalysed by prephenate dehydratase: DWV08_00750.
  Indoleglycerol phosphate <=> Indole. Indoleglycerol phosphate <=> Indole + D-Glyceraldehyde 3-phosphate (R02340, EC 4.2.1.20). Catalysed by tryptophan synthase alpha chain: DWV08_04940; tryptophan synthase beta chain: trpB.
  Indole => L-Tryptophan. L-Serine + Indole <=> L-Tryptophan + H2O (R00674, EC 4.2.1.20). Catalysed by tryptophan synthase alpha chain: DWV08_04940; tryptophan synthase beta chain: trpB.
